TRNA-queuosine biosynthesis in Stenotrophomonas koreensis

Class: tRNA modification. Proteins placed by automatic annotation (unreviewed entries).

Member: preQ1 synthase (EC 1.7.1.13). Genes: queF (ABB25_01820, A0A0R0C302)
  7-aminomethyl-7-carbaguanine + 2 NADP(+) = 7-cyano-7-carbaguanine + 2 NADPH + 3 H(+) [RHEA:13409]
Member: tRNA-guanosine(34) preQ1 transglycosylase (EC 2.4.2.29). Genes: tgt (ABB25_07890, A0A0R0BZG0)
  7-aminomethyl-7-carbaguanine + guanosine(34) in tRNA = 7-aminomethyl-7-carbaguanosine(34) in tRNA + guanine [RHEA:24104]
Member: S-adenosylmethionine:tRNA ribosyltransferase-isomerase (EC 2.4.99.17). Genes: queA (ABB25_07870, A0A0R0BXZ9)
  7-aminomethyl-7-carbaguanosine(34) in tRNA + S-adenosyl-L-methionine = epoxyqueuosine(34) in tRNA + adenine + L-methionine + 2 H(+) [RHEA:32155]
Member: epoxyqueuosine reductase (EC 1.17.99.6). Genes: queG (ABB25_07285, A0A0R0BXL7)
  epoxyqueuosine(34) in tRNA + AH2 = queuosine(34) in tRNA + A + H2O [RHEA:32159]
